Organism: Drosophila yakuba. Proteins placed by automatic annotation (unreviewed entries).

Member: diacylglycerol O-acyltransferase (EC 2.3.1.20); retinol O-fatty-acyltransferase (EC 2.3.1.76). Genes: Dyak\GE12771 (Dyak_GE12771, B4P991)
  2,3-di-(9Z)-octadecenoyl-sn-glycerol + (9Z)-octadecenoyl-CoA = 1,2,3-tri-(9Z-octadecenoyl)-glycerol + CoA [RHEA:38439]
  1,3-di-(9Z-octadecenoyl)-glycerol + (9Z)-octadecenoyl-CoA = 1,2,3-tri-(9Z-octadecenoyl)-glycerol + CoA [RHEA:38435]
  hexadecane-1,2-diol + hexadecanoyl-CoA = 2-hydroxyhexadecyl hexadecanoate + CoA [RHEA:38171]
  all-trans-retinol + hexadecanoyl-CoA = all-trans-retinyl hexadecanoate + CoA [RHEA:38175]
  2-(9Z-octadecenoyl)-glycerol + (9Z)-octadecenoyl-CoA = 1,2-di-(9Z-octadecenoyl)-sn-glycerol + CoA [RHEA:37911]
  1-(9Z-octadecenoyl)-glycerol + (9Z)-octadecenoyl-CoA = 1,2-di-(9Z-octadecenoyl)-glycerol + CoA [RHEA:37915]
  an acyl-CoA + a 1,2-diacyl-sn-glycerol = a triacyl-sn-glycerol + CoA [RHEA:10868]
  1-O-(9Z-octadecyl)-3-(9Z-octadecenoyl)-glycerol + (9Z)-octadecenoyl-CoA = 1-O-(9Z-octadecenyl)-2,3-di-(9Z-octadecenoyl)glycerol + CoA [RHEA:55344]
  1,2-di-(9Z-octadecenoyl)-sn-glycerol + (9Z)-octadecenoyl-CoA = 1,2,3-tri-(9Z-octadecenoyl)-glycerol + CoA [RHEA:38219]
  1,2-di-(9Z-octadecenoyl)-sn-glycerol + hexadecanoyl-CoA = 1,2-di-(9Z)-octadecenoyl-3-hexadecanoyl-sn-glycerol + CoA [RHEA:38163]
  1-O-(9Z-octadecenyl)-glycerol + (9Z)-octadecenoyl-CoA = 1-O-(9Z-octadecyl)-3-(9Z-octadecenoyl)-glycerol + CoA [RHEA:55340]
  all-trans-retinol + an acyl-CoA = an all-trans-retinyl ester + CoA [RHEA:11488]
  hexadecane-1,2-diol + 2 hexadecanoyl-CoA = 1,2-O,O-dihexadecanoyl-1,2-hexadecanediol + 2 CoA [RHEA:38211]
  13-cis-retinol + hexadecanoyl-CoA = 13-cis-retinyl hexadecanoate + CoA [RHEA:55296]
  1-octadecanoyl-2-(5Z,8Z,11Z,14Z-eicosatetraenoyl)-sn-glycerol + (9Z)-octadecenoyl-CoA = 1-octadecanoyl-2-(5Z,8Z,11Z,14Z)-eicosatetraenoyl-3-(9Z)-octadecenoyl-sn-glycerol + CoA [RHEA:38307]
  2-(9Z-octadecenoyl)-glycerol + hexadecanoyl-CoA = 1-hexadecanoyl-2-(9Z-octadecenoyl)-sn-glycerol + CoA [RHEA:38071]
  hexadecan-1-ol + hexadecanoyl-CoA = hexadecyl hexadecanoate + CoA [RHEA:38167]
  1,2-di-(9Z-octadecenoyl)-glycerol + (9Z)-octadecenoate + H(+) = 1,2,3-tri-(9Z-octadecenoyl)-glycerol + H2O [RHEA:38379]
Member: diacylglycerol kinase (ATP) (EC 2.7.1.107); acylglycerol kinase (EC 2.7.1.94); ceramide kinase (EC 2.7.1.138). Genes: Dyak\GE18916 (Dyak_GE18916, B4NZ81)
  1,2-di-(9Z-octadecenoyl)-sn-glycerol + ATP = 1,2-di-(9Z-octadecenoyl)-sn-glycero-3-phosphate + ADP + H(+) [RHEA:40327]
  a 1,2-diacyl-sn-glycerol + ATP = a 1,2-diacyl-sn-glycero-3-phosphate + ADP + H(+) [RHEA:10272]
  a monoacylglycerol + ATP = a monoacyl-sn-glycero-3-phosphate + ADP + H(+) [RHEA:19293]
  a 1-acyl-sn-glycerol + ATP = a 1-acyl-sn-glycero-3-phosphate + ADP + H(+) [RHEA:33747]
  1-(5Z,8Z,11Z,14Z-eicosatetraenoyl)-sn-glycerol + ATP = 1-(5Z,8Z,11Z,14Z-eicosatetraenoyl)-sn-glycero-3-phosphate + ADP + H(+) [RHEA:43328]
  a 2-acylglycerol + ATP = a 2-acyl-sn-glycerol 3-phosphate + ADP + H(+) [RHEA:39847]
  an N-acylsphing-4-enine + ATP = an N-acylsphing-4-enine 1-phosphate + ADP + H(+) [RHEA:17929]
  1-(9Z-octadecenoyl)-sn-glycerol + ATP = 1-(9Z-octadecenoyl)-sn-glycero-3-phosphate + ADP + H(+) [RHEA:41079]
  1-hexadecanoyl-sn-glycerol + ATP = 1-hexadecanoyl-sn-glycero-3-phosphate + ADP + H(+) [RHEA:43308]
  N-(hexanoyl)sphing-4-enine + ATP = N-hexanoylsphing-4-enine 1-phosphate + ADP + H(+) [RHEA:43312]
  2-(5Z,8Z,11Z,14Z-eicosatetraenoyl)-glycerol + ATP = 2-(5Z,8Z,11Z,14Z-eicosatetraenoyl)-sn-glycero-3-phosphate + ADP + H(+) [RHEA:43316]
Other members. Genes: Dyak\GE12771 (Dyak_GE12771, A0A0R1DP19)

Pathway: glycerolipid metabolism (lipid metabolism) in Drosophila yakuba.
